Pyrroloquinoline quinone biosynthesis in Stackebrandtia nassauensis DSM 44728

Class: Cofactor biosynthesis. Proteins placed by automatic annotation (unreviewed entries).

Member: pyrroloquinoline-quinone synthase (EC 1.3.3.11). Genes: pqqC (Snas_2177, D3Q202)
  6-(2-amino-2-carboxyethyl)-7,8-dioxo-1,2,3,4,7,8-hexahydroquinoline-2,4-dicarboxylate + 3 O2 = pyrroloquinoline quinone + 2 H2O2 + 2 H2O + H(+) [RHEA:10692]
Member: PqqA peptide cyclase (EC 1.21.98.4). Genes: pqqE (Snas_2175, D3Q200)
  [PQQ precursor protein] + S-adenosyl-L-methionine = E-Y cross-linked-[PQQ precursor protein] + 5'-deoxyadenosine + L-methionine + H(+) [RHEA:56836]
Other members. Genes: pqqB (Snas_2174, D3Q1Z9), Snas_2176 (D3Q201), Snas_2178 (D3Q203)
